Organism: Manihot esculenta
Source: MapMan bin assignment (MapMan store resource 540)

Genes assigned to this bin (2):
- LOC110601213 (succinate dehydrogenase [ubiquinone] flavoprotein subunit 1, mitochondrial)
- LOC110610042 (succinate dehydrogenase [ubiquinone] flavoprotein subunit, mitochondrial)

MapMan bin: Cellular respiration > tricarboxylic acid cycle > succinate dehydrogenase complex > components > flavoprotein component SDH1
Identifier: 2.3.6.1.1
Parent bin: Cellular respiration > tricarboxylic acid cycle > succinate dehydrogenase complex > components
